Organism: Pseudodesulfovibrio hydrargyri. Proteins placed by automatic annotation (unreviewed entries).

Sub-pathway: L-tryptophan from chorismate
Step 2 of 5: anthranilate phosphoribosyltransferase (EC 2.4.2.18). Genes: trpD (BerOc1_02911, A0A1J5MWR4)
  N-(5-phospho-beta-D-ribosyl)anthranilate + diphosphate = 5-phospho-alpha-D-ribose 1-diphosphate + anthranilate [RHEA:11768]
Step 3 of 5: phosphoribosylanthranilate isomerase (EC 5.3.1.24). Genes: trpF (BerOc1_02909, A0A1J5MYQ3)
  N-(5-phospho-beta-D-ribosyl)anthranilate = 1-(2-carboxyphenylamino)-1-deoxy-D-ribulose 5-phosphate [RHEA:21540]
Step 4 of 5: indole-3-glycerol-phosphate synthase (EC 4.1.1.48). Genes: trpC (BerOc1_02910, A0A1J5MWM4)
  1-(2-carboxyphenylamino)-1-deoxy-D-ribulose 5-phosphate + H(+) = (1S,2R)-1-C-(indol-3-yl)glycerol 3-phosphate + CO2 + H2O [RHEA:23476]
Step 5 of 5: tryptophan synthase (EC 4.2.1.20). Genes: trpA (BerOc1_02907, A0A1J5MY82), trpB_2 (BerOc1_02997, A0A1J5MYZ5), trpB_1 (BerOc1_02908, A0A1J5N5R9)
  (1S,2R)-1-C-(indol-3-yl)glycerol 3-phosphate + L-serine = D-glyceraldehyde 3-phosphate + L-tryptophan + H2O [RHEA:10532]

Pathway: L-tryptophan biosynthesis (amino-acid biosynthesis) in Pseudodesulfovibrio hydrargyri.
